A KEGG organism pathway
Organism: Anoxybacter fermentans (Prokaryotes > Bacteria > Clostridia > Anoxybacter)
Genes are placed on KEGG's reference pathway by orthology. The organism may not use every step.
Only part of this genome's gene assignments is listed here.

Reaction sequence 1 (genes listed for only part of it)
1) D-Ribulose 5-phosphate + Formaldehyde => D-arabino-Hex-3-ulose 6-phosphate. Reaction R05338.
2) D-arabino-Hex-3-ulose 6-phosphate => D-Fructose 6-phosphate. Reaction R05339.
3) D-Fructose 6-phosphate => D-Fructose 1,6-bisphosphate. ATP + D-Fructose 6-phosphate <=> ADP + D-Fructose 1,6-bisphosphate (R00756, EC 2.7.1.11). Catalysed by 6-phosphofructokinase 1: BBF96_15315.
4) D-Fructose 1,6-bisphosphate <=> D-Glyceraldehyde 3-phosphate. D-Fructose 1,6-bisphosphate <=> Glycerone phosphate + D-Glyceraldehyde 3-phosphate (R01068, EC 4.1.2.13). Catalysed by fructose-bisphosphate aldolase, class II: BBF96_11910.

Further reactions
- Glycine => L-Serine. 5,10-Methylenetetrahydrofolate + Glycine + H2O <=> Tetrahydrofolate + L-Serine (R00945, EC 2.1.2.1). Catalysed by glycine hydroxymethyltransferase: BBF96_09510.
- Acetyl phosphate <=> Acetyl-CoA. Acetyl-CoA + Orthophosphate <=> CoA + Acetyl phosphate (R00230, EC 2.3.1.8). Catalysed by phosphate acetyltransferase: BBF96_04635.
- (2R)-O-Phospho-3-sulfolactate => (2R)-3-Sulfolactate. (2R)-O-Phospho-3-sulfolactate + H2O <=> (2R)-3-Sulfolactate + Orthophosphate (R05789, EC 3.1.3.71). Catalysed by 2-phosphosulfolactate phosphatase: BBF96_13965.
- D-Fructose 1,6-bisphosphate => D-Fructose 6-phosphate. D-Fructose 1,6-bisphosphate + H2O <=> D-Fructose 6-phosphate + Orthophosphate (R00762, EC 3.1.3.11). Catalysed by fructose-1,6-bisphosphatase II: BBF96_06940.
- L-Serine => 5,10-Methylenetetrahydromethanopterin. L-Serine + 5,6,7,8-Tetrahydromethanopterin <=> 5,10-Methylenetetrahydromethanopterin + Glycine + H2O (R09099, EC 2.1.2.1). Catalysed by glycine hydroxymethyltransferase: BBF96_09510.
- Acetyl-CoA => Pyruvate. 2 Reduced ferredoxin + Acetyl-CoA + CO2 + 2 H+ <=> 2 Oxidized ferredoxin + Pyruvate + CoA (R01196, EC 1.2.7.1). Catalysed by pyruvate ferredoxin oxidoreductase alpha subunit: porA (BBF96_14030).

Name of this pathway: Methane metabolism - Anoxybacter fermentans
KEGG pathway aft00680
Class: Metabolism > Energy metabolism
